Glutamine biosynthesis in Candidatus Sungbacteria bacterium

Genome GCA_016432465.1 (Other_Bacteria); 1 of 6 orthologous groups present.

- GdhA, Glutamate dehydrogenase (COG0334; EC 1.4.1.2;EC 1.4.1.4): HYW89_03590 (QQG45058.1, 431 aa), HYW89_04060 (QQG45144.1, 415 aa)
  L-glutamate + NAD(+) + H2O = 2-oxoglutarate + NH4(+) + NADH + H(+); L-glutamate + NADP(+) + H2O = 2-oxoglutarate + NH4(+) + NADPH + H(+)
Not found in this genome: GlnA (COG0174), GltB1 (COG0067), GltB2 (COG0069), GltB3 (COG0070), GltD (COG0493)
